A KEGG organism pathway
Organism: Homoserinibacter sp. YIM 151385 (Prokaryotes > Bacteria > Actinomycetota > Homoserinibacter)
The steps and any description are KEGG's general ones. This genome's genes are matched to them by orthology.

## Reaction sequence 1 (genes listed for only part of it)
Step 1: D-Glucose 1-phosphate => dTDP-glucose. dTTP + D-Glucose 1-phosphate <=> Diphosphate + dTDP-glucose (R02328, EC 2.7.7.24). Catalysed by glucose-1-phosphate thymidylyltransferase: rfbA (OF852_12700).
Step 2: dTDP-glucose => dTDP-4-oxo-6-deoxy-D-glucose. dTDP-glucose <=> dTDP-4-oxo-6-deoxy-D-glucose + H2O (R06513, EC 4.2.1.46). Catalysed by dTDP-glucose 4,6-dehydratase: rfbB (OF852_12680).
Step 3: dTDP-4-oxo-6-deoxy-D-glucose => dTDP-4-dehydro-beta-L-rhamnose. Reaction R06514. No gene is listed for this step.
Step 4: dTDP-4-dehydro-beta-L-rhamnose => dTDP-L-rhamnose. dTDP-L-rhamnose + NADP+ <=> dTDP-4-dehydro-beta-L-rhamnose + NADPH + H+ (R02777, EC 1.1.1.133). Catalysed by dTDP-4-dehydrorhamnose reductase: rfbD (OF852_12675).

## Compounds on the reference map, across all species
D-Glucose 1-phosphate; dTDP-4-dehydro-beta-L-rhamnose; dTDP-glucose; dTDP-6-deoxy-beta-L-talose; dTDP-L-rhamnose; dTDP-4-amino-4,6-dideoxy-D-glucose; dTDP-D-glucuronate; dTDP-3,4-dioxo-2,6-dideoxy-D-glucose; dTDP-D-fucose; dTDP-4-dimethylamino-4,6-dideoxy-5-C-methyl-D-allose; dTDP-4-oxo-5-C-methyl-L-rhamnose; dTDP-4-amino-4,6-dideoxy-5-C-methyl-D-allose; dTDP-4-oxo-6-deoxy-D-glucose; dTDP-3-oxo-6-deoxy-D-glucose; dTDP-3-oxo-4,6-dideoxy-D-glucose; dTDP-3-amino-3,4,6-trideoxy-D-glucose; dTDP-D-desosamine; dTDP-6-deoxy-D-allose; dTDP-3-methyl-4-oxo-2,6-dideoxy-L-allose; dTDP-L-mycarose; Maltol; dTDP-L-megosamine; dTDP-L-olivose; dTDP-L-oleandrose; dTDP-4-oxo-2,6-dideoxy-D-glucose; dTDP-3-amino-3,6-dideoxy-D-glucose; dTDP-4-oxo-6-deoxy-D-allose; dTDP-4-oxo-2,6-dideoxy-L-mannose; dTDP-4-oxo-2,6-dideoxy-D-allose; dTDP-D-mycaminose; dTDP-3-amino-2,3,6-trideoxy-4-keto-D-glucose; dTDP-5-dimethyl-L-lyxose; dTDP-3-oxo-2,6-dideoxy-D-glucose; dTDP-2,6-dideoxy-D-kanosamine; dTDP-D-angolosamine; dTDP-4-oxo-2,3,6-trideoxy-D-glucose; dTDP-4-amino-2,3,4,6-tetradeoxy-D-glucose; dTDP-D-forosamine; dTDP-3-methyl-4-oxo-2,6-dideoxy-D-glucose; dTDP-3-amino-3,6-dideoxy-alpha-D-galactopyranose; dTDP-3-dimethylamino-3,6-dideoxy-alpha-D-galactopyranose; dTDP-3-dehydro-6-deoxy-alpha-D-galactopyranose; dTDP-3-acetamido-3,6-dideoxy-alpha-D-galactopyranose; dTDP-alpha-D-fucofuranose; dTDP-3-O-methyl-4-oxo-2,6-dideoxy-L-mannose; dTDP-3-N,N-dimethylamino-2,3,6-trideoxy-4-keto-D-glucose; dTDP-3-N,N-dimethylamino-4-oxo-2,3,6-trideoxy-L-allose; dTDP-4-hydroxyamino-4,6-dideoxy-alpha-D-glucose; dTDP-4-deoxy-4-thio-alpha-D-digitoxose; dTDP-3-O-methyl-beta-L-rhamnose; dTDP-4-oxo-alpha-D-xylose; dTDP-4-oxo-2-deoxy-alpha-D-pentos-2-ene; dTDP-4-oxo-2-deoxy-beta-L-xylose; dTDP-4-amino-2,4-dideoxy-beta-L-xylose; dTDP-4-methylamino-2,4-dideoxy-beta-L-xylose; dTDP-4-ethylamino-3-O-methyl-2,4-dideoxy-L-threo-pentopyranose; dTDP-3-methyl-4-oxo-alpha-D-ribopyranose; dTDP-madurosamine

This pathway is Polyketide sugar unit biosynthesis - Homoserinibacter sp. YIM 151385.
KEGG pathway hom00523
Class: Metabolism > Metabolism of terpenoids and polyketides

## Modules complete in this genome
- dTDP-L-Rha biosynthesis, Glc-1P => dTDP-L-Rha (M00793)

## Related pathways
- Novobiocin biosynthesis; Amino sugar and nucleotide sugar metabolism; Streptomycin biosynthesis
